L-histidine biosynthesis in Pedobacter soli

Class: Amino-acid biosynthesis. Proteins placed by automatic annotation (unreviewed entries).

Sub-pathway: L-histidine from 5-phospho-alpha-D-ribose 1-diphosphate
Step 1 of 9: ATP phosphoribosyltransferase (EC 2.4.2.17). Genes: hisG (SAMN04488024_106273, A0A1G6VVY8)
  1-(5-phospho-beta-D-ribosyl)-ATP + diphosphate = 5-phospho-alpha-D-ribose 1-diphosphate + ATP [RHEA:18473]
Step 3 of 9: phosphoribosyl-AMP cyclohydrolase (EC 3.5.4.19); phosphoribosyl-ATP diphosphatase (EC 3.6.1.31). Genes: hisI (SAMN04488024_106281, A0A1G6VYY5)
  1-(5-phospho-beta-D-ribosyl)-5'-AMP + H2O = 1-(5-phospho-beta-D-ribosyl)-5-[(5-phospho-beta-D-ribosylamino)methylideneamino]imidazole-4-carboxamide [RHEA:20049]
  1-(5-phospho-beta-D-ribosyl)-ATP + H2O = 1-(5-phospho-beta-D-ribosyl)-5'-AMP + diphosphate + H(+) [RHEA:22828]
Step 4 of 9: 1-(5-phosphoribosyl)-5-[(5-phosphoribosylamino)methylideneamino]imidazole-4-carboxamide isomerase (EC 5.3.1.16). Genes: hisA (SAMN04488024_106279, A0A1G6VWH5)
  1-(5-phospho-beta-D-ribosyl)-5-[(5-phospho-beta-D-ribosylamino)methylideneamino]imidazole-4-carboxamide = 5-[(5-phospho-1-deoxy-D-ribulos-1-ylimino)methylamino]-1-(5-phospho-beta-D-ribosyl)imidazole-4-carboxamide [RHEA:15469]
Step 5 of 9: imidazole glycerol-phosphate synthase (EC 4.3.2.10). Genes: hisF (SAMN04488024_106280, A0A1G6VYS2)
  5-[(5-phospho-1-deoxy-D-ribulos-1-ylimino)methylamino]-1-(5-phospho-beta-D-ribosyl)imidazole-4-carboxamide + L-glutamine = D-erythro-1-(imidazol-4-yl)glycerol 3-phosphate + 5-amino-1-(5-phospho-beta-D-ribosyl)imidazole-4-carboxamide + L-glutamate + H(+) [RHEA:24793]
Step 5 of 9: imidazole glycerol-phosphate synthase (EC 4.3.2.10); glutaminase (EC 3.5.1.2). Genes: hisH (SAMN04488024_106278, A0A1G6VWE5)
  5-[(5-phospho-1-deoxy-D-ribulos-1-ylimino)methylamino]-1-(5-phospho-beta-D-ribosyl)imidazole-4-carboxamide + L-glutamine = D-erythro-1-(imidazol-4-yl)glycerol 3-phosphate + 5-amino-1-(5-phospho-beta-D-ribosyl)imidazole-4-carboxamide + L-glutamate + H(+) [RHEA:24793]
  L-glutamine + H2O = L-glutamate + NH4(+) [RHEA:15889]
Step 6 of 9: imidazoleglycerol-phosphate dehydratase (EC 4.2.1.19); histidinol-phosphatase (EC 3.1.3.15). Genes: hisB (SAMN04488024_106276, A0A1G6VWC2)
  D-erythro-1-(imidazol-4-yl)glycerol 3-phosphate = 3-(imidazol-4-yl)-2-oxopropyl phosphate + H2O [RHEA:11040]
  L-histidinol phosphate + H2O = L-histidinol + phosphate [RHEA:14465]
Step 7 of 9: histidinol-phosphate transaminase (EC 2.6.1.9). Genes: hisC (SAMN04488024_106275, A0A1G6VVW8)
  L-histidinol phosphate + 2-oxoglutarate = 3-(imidazol-4-yl)-2-oxopropyl phosphate + L-glutamate [RHEA:23744]
Step 9 of 9: histidinol dehydrogenase (EC 1.1.1.23). Genes: hisD (SAMN04488024_106274, A0A1G6VXU2)
  L-histidinol + 2 NAD(+) + H2O = L-histidine + 2 NADH + 3 H(+) [RHEA:20641]
